Pathway: argatroban pharmacodynamics pathway
Species: Mus musculus
Database: Rat Genome Database Pathway Ontology annotations
Description: The pathway of argatroban-target interaction and of the biochemical or physiological responses to drug. The drug is a direct thrombin inhibitor. Genetic variations can cause differences in the response of the organism to the drug.
Identifier: PW:0002229
Parent terms: is a argatrobran drug pathway
Evidence codes: ISO sequence orthology

Genes annotated directly: ISO from SMPDB (20):
- Klkb1 (kallikrein B, plasma 1)
- Ggcx (gamma-glutamyl carboxylase)
- F10 (coagulation factor X)
- F13a1 (coagulation factor XIII, A1 subunit)
- Col1a1 (collagen, type I, alpha 1)
- F7 (coagulation factor VII)
- F2 (coagulation factor II)
- Plat (plasminogen activator, tissue)
- Plg (plasminogen)
- Vkorc1 (vitamin K epoxide reductase complex, subunit 1)
- F5 (coagulation factor V)
- Fga (fibrinogen alpha chain)
- F12 (coagulation factor XII (Hageman factor))
- F3 (coagulation factor III, tissue factor)
- F13b (coagulation factor XIII, beta subunit)
- F9 (coagulation factor IX)
- F11 (coagulation factor XI)
- F8 (coagulation factor VIII)
- Fgb (fibrinogen beta chain)
- Fgg (fibrinogen gamma chain)
